# Amino sugar and nucleotide sugar metabolism - Humidisolicoccus flavus
KEGG pathway hfa00520
Organism: Humidisolicoccus flavus (Prokaryotes > Bacteria > Actinomycetota > Humidisolicoccus)
Genes are placed on KEGG's reference pathway by orthology. The organism may not use every step.
Class: Metabolism > Glycan biosynthesis and metabolism

UDP-MurNAc biosynthesis, Fru-6P => UDP-MurNAc (module M00995, complete in this genome)
1) D-Fructose 6-phosphate => D-Glucosamine 6-phosphate. L-Glutamine + D-Fructose 6-phosphate <=> L-Glutamate + D-Glucosamine 6-phosphate (R00768, EC 2.6.1.16). Catalysed by glutamine---fructose-6-phosphate transaminase (isomerizing): glmS (U2H20_06945).
2) D-Glucosamine 6-phosphate <=> alpha-D-Glucosamine 1-phosphate. alpha-D-Glucosamine 1-phosphate <=> D-Glucosamine 6-phosphate (R02060, EC 5.4.2.10). Catalysed by phosphoglucosamine mutase: glmM (U2H20_06960).
3) alpha-D-Glucosamine 1-phosphate => N-Acetyl-alpha-D-glucosamine 1-phosphate. Acetyl-CoA + alpha-D-Glucosamine 1-phosphate <=> CoA + N-Acetyl-alpha-D-glucosamine 1-phosphate (R05332, EC 2.3.1.157). Catalysed by bifunctional UDP-N-acetylglucosamine pyrophosphorylase / glucosamine-1-phosphate N-acetyltransferase: glmU (U2H20_11405).
4) N-Acetyl-alpha-D-glucosamine 1-phosphate => UDP-N-acetyl-alpha-D-glucosamine. UTP + N-Acetyl-alpha-D-glucosamine 1-phosphate <=> Diphosphate + UDP-N-acetyl-alpha-D-glucosamine (R00416, EC 2.7.7.23). Catalysed by bifunctional UDP-N-acetylglucosamine pyrophosphorylase / glucosamine-1-phosphate N-acetyltransferase: glmU.
5) UDP-N-acetyl-alpha-D-glucosamine => UDP-N-acetyl-3-(1-carboxyvinyl)-D-glucosamine. Phosphoenolpyruvate + UDP-N-acetyl-alpha-D-glucosamine <=> UDP-N-acetyl-3-(1-carboxyvinyl)-D-glucosamine + Orthophosphate (R00660, EC 2.5.1.7). Catalysed by UDP-N-acetylglucosamine 1-carboxyvinyltransferase: murA (U2H20_00080).
6) UDP-N-acetyl-3-(1-carboxyvinyl)-D-glucosamine => UDP-N-acetylmuramate. UDP-N-acetylmuramate + NAD+ <=> UDP-N-acetyl-3-(1-carboxyvinyl)-D-glucosamine + NADH + H+ (R03191, EC 1.3.1.98). Catalysed by UDP-N-acetylmuramate dehydrogenase: U2H20_10485. Alternatively: UDP-N-acetylmuramate + NADP+ <=> UDP-N-acetyl-3-(1-carboxyvinyl)-D-glucosamine + NADPH + H+ (R03192, EC 1.3.1.98). Catalysed by UDP-N-acetylmuramate dehydrogenase: U2H20_10485.

UDP-Glc biosynthesis, Glc => UDP-Glc (module M00549, complete in this genome)
1) alpha-D-Glucose => alpha-D-Glucose 6-phosphate. ATP + alpha-D-Glucose <=> ADP + alpha-D-Glucose 6-phosphate (R01786, EC 2.7.1.2). Catalysed by glucokinase: U2H20_05435, U2H20_09025, U2H20_10330. Alternatively: Polyphosphate + alpha-D-Glucose <=> Polyphosphate + alpha-D-Glucose 6-phosphate (R02189, EC 2.7.1.63). Catalysed by polyphosphate glucokinase: U2H20_02070.
2) alpha-D-Glucose 6-phosphate <=> D-Glucose 1-phosphate. D-Glucose 1-phosphate <=> alpha-D-Glucose 6-phosphate (R00959, EC 5.4.2.2). Catalysed by phosphoglucomutase: pgm (U2H20_07495).
3) D-Glucose 1-phosphate <=> UDP-glucose. UTP + D-Glucose 1-phosphate <=> Diphosphate + UDP-glucose (R00289, EC 2.7.7.9). Catalysed by UTP--glucose-1-phosphate uridylyltransferase: galU (U2H20_03030).

GDP-Man biosynthesis, Fru-6P => GDP-Man (module M01000, complete in this genome)
1) D-Fructose 6-phosphate <=> D-Mannose 6-phosphate. D-Mannose 6-phosphate <=> D-Fructose 6-phosphate (R00772, EC 5.3.1.8). Catalysed by mannose-6-phosphate isomerase: manA (U2H20_00645).
2) D-Mannose 6-phosphate <=> D-Mannose 1-phosphate (R01818, EC 5.4.2.8). Catalysed by phosphomannomutase: U2H20_11080, U2H20_11310.
3) D-Mannose 1-phosphate <=> GDP-mannose. GTP + D-Mannose 1-phosphate <=> Diphosphate + GDP-mannose (R00885, EC 2.7.7.13). Catalysed by mannose-1-phosphate guanylyltransferase: U2H20_10965.

Further reactions
UDP-glucose => UDP-glucuronate. UDP-glucose + H2O + 2 NAD+ <=> UDP-glucuronate + 2 NADH + 2 H+ (R00286, EC 1.1.1.22). Catalysed by UDPglucose 6-dehydrogenase: U2H20_11145.
UDP-N-acetyl-alpha-D-glucosamine <=> UDP-N-acetyl-D-mannosamine (R00420, EC 5.1.3.14). Catalysed by UDP-N-acetylglucosamine 2-epimerase (non-hydrolysing): wecB (U2H20_00665).
N-Acetyl-D-glucosamine 6-phosphate => D-Glucosamine 6-phosphate. N-Acetyl-D-glucosamine 6-phosphate + H2O <=> D-Glucosamine 6-phosphate + Acetate (R02059, EC 3.5.1.25). Catalysed by N-acetylglucosamine-6-phosphate deacetylase: U2H20_10335.
alpha-D-Glucose 6-phosphate <=> beta-D-Fructose 6-phosphate (R02740, EC 5.3.1.9). Catalysed by glucose-6-phosphate isomerase: U2H20_02755.
alpha-D-Glucose 6-phosphate <=> D-Fructose 6-phosphate (R13199, EC 5.3.1.9). Catalysed by glucose-6-phosphate isomerase: U2H20_02755.
D-Glucose 1-phosphate <=> ADP-glucose. ATP + D-Glucose 1-phosphate <=> Diphosphate + ADP-glucose (R00948, EC 2.7.7.27). Catalysed by glucose-1-phosphate adenylyltransferase: glgC (U2H20_02855).
D-Glucose 1-phosphate => dTDP-glucose. dTTP + D-Glucose 1-phosphate <=> Diphosphate + dTDP-glucose (R02328, EC 2.7.7.24). Catalysed by glucose-1-phosphate thymidylyltransferase: rfbA (U2H20_11195).
D-Mannose => D-Mannose 6-phosphate. Protein N(pi)-phospho-L-histidine + D-Mannose <=> Protein histidine + D-Mannose 6-phosphate (R02630, EC 2.7.1.191). Catalysed by mannose PTS system EIIA component: U2H20_09580; mannose PTS system EIIC component: U2H20_09590; mannose PTS system EIID component: U2H20_09595.
D-Fructose => D-Fructose 6-phosphate. ATP + D-Fructose <=> ADP + D-Fructose 6-phosphate (R00760, EC 2.7.1.4). Catalysed by fructokinase: U2H20_11740.

Modules complete in this genome
UDP-Glc biosynthesis, Glc => UDP-Glc (M00549)
UDP-GlcNAc biosynthesis, prokaryotes, Fru-6P => UDP-GlcNAc (M00909)
UDP-MurNAc biosynthesis, Fru-6P => UDP-MurNAc (M00995)
GDP-Man biosynthesis, Fru-6P => GDP-Man (M01000)
